Erythritol degradation in Pararhizobium polonicum

Class: Carbohydrate metabolism. Proteins placed by automatic annotation (unreviewed entries).

Member: L-erythrulose-1-phosphate isomerase (EC 5.3.1.33). Genes: ADU59_16135 (A0A1C7P4R9), tpiA (ADU59_08855, A0A1C7P567)
  L-erythrulose 1-phosphate = D-erythrulose 4-phosphate [RHEA:49588]
